Organism: Thermoflavifilum aggregans. Proteins placed by automatic annotation (unreviewed entries).

Member: mannonate dehydratase (EC 4.2.1.8). Genes: uxuA (BXY57_0951, A0A2M9CTX9)
  D-mannonate = 2-dehydro-3-deoxy-D-gluconate + H2O [RHEA:20097]
Member: glucuronate isomerase (EC 5.3.1.12). Genes: uxaC (BXY57_0917, A0A2M9CTY0)
  aldehydo-D-galacturonate = keto-D-tagaturonate [RHEA:27702]
  D-glucuronate = D-fructuronate [RHEA:13049]

Pathway: pentose and glucuronate interconversion (carbohydrate metabolism) in Thermoflavifilum aggregans.
